# Cytoskeleton organisation > microtubular network > microtubule dynamics > microtubule (MT) plus-end-tracking

Organism: Gossypium hirsutum
Source: MapMan bin assignment (PLAZA 5.0)

Cytoskeleton organisation > microtubular network > microtubule dynamics > microtubule (MT) plus-end-tracking > MT plus-end-tracking protein (EB1) (4):
Gohir.A03G065600, Gohir.A02G155100, Gohir.D03G092100, Gohir.D03G025600

Cytoskeleton organisation > microtubular network > microtubule dynamics > microtubule (MT) plus-end-tracking > MT plus-end-tracking protein (GPT) (5):
- Gohir.A01G217200
- Gohir.A13G021500
- Gohir.D01G205900
- Gohir.D09G147700
- Gohir.D13G022100

Cytoskeleton organisation > microtubular network > microtubule dynamics > microtubule (MT) plus-end-tracking > MT plus-end-tracking protein (SPR1) (12):
- Gohir.A03G104600
- Gohir.D03G097200
- Gohir.D08G135800
- Gohir.D13G083000
- Gohir.D12G233300
- Gohir.A12G234000
- Gohir.A07G067600
- Gohir.A03G070800
- Gohir.D07G072200
- Gohir.A08G115200
- Gohir.A13G083100
- Gohir.D02G129800

Identifier: 20.1.5.1
Parent bin: Cytoskeleton organisation > microtubular network > microtubule dynamics
Child terms with annotated genes: Cytoskeleton organisation > microtubular network > microtubule dynamics > microtubule (MT) plus-end-tracking > MT plus-end-tracking protein (EB1) (4); Cytoskeleton organisation > microtubular network > microtubule dynamics > microtubule (MT) plus-end-tracking > MT plus-end-tracking protein (GPT) (5); Cytoskeleton organisation > microtubular network > microtubule dynamics > microtubule (MT) plus-end-tracking > MT plus-end-tracking protein (SPR1) (12)
